A KEGG organism pathway
Organism: Kosakonia oryzendophytica (Prokaryotes > Bacteria > Enterobacteria > Kosakonia)
Projected from a reference pathway through KEGG orthologs, so not all of it need apply to this organism.

[Reaction sequence 1 (genes listed for only part of it)]
1) Pyruvate => (R)-2-Methylmalate. Reaction R07399. No gene is listed for this step.
2) (R)-2-Methylmalate <=> 2-Methylmaleate. (R)-2-Methylmalate <=> 2-Methylmaleate + H2O (R03896, EC 4.2.1.35). Catalysed by 3-isopropylmalate/(R)-2-methylmalate dehydratase large subunit: leuC (O9K67_20750); 3-isopropylmalate/(R)-2-methylmalate dehydratase small subunit: leuD (O9K67_20755).
3) 2-Methylmaleate <=> D-erythro-3-Methylmalate. 2-Methylmaleate + H2O <=> D-erythro-3-Methylmalate (R03898, EC 4.2.1.35). Catalysed by 3-isopropylmalate/(R)-2-methylmalate dehydratase large subunit: leuC; 3-isopropylmalate/(R)-2-methylmalate dehydratase small subunit: leuD.
4) D-erythro-3-Methylmalate <=> 2-Oxobutanoate. 2-Oxobutanoate + CO2 + NADH + H+ <=> D-erythro-3-Methylmalate + NAD+ (R00994, EC 1.1.1.85). Catalysed by 3-isopropylmalate dehydrogenase: leuB (O9K67_20745).

[Further reactions]
* Pyruvate => (S)-2-Acetolactate. (S)-2-Acetolactate + CO2 <=> 2 Pyruvate (R00226, EC 2.2.1.6). Catalysed by acetolactate synthase I/II/III large subunit: alsS (O9K67_03835), ilvI (O9K67_20730), ilvG (O9K67_23800), ilvB (O9K67_00115); acetolactate synthase I/III small subunit: ilvN (O9K67_20725), ilvN (O9K67_00120); acetolactate synthase II small subunit: ilvM (O9K67_23795).
* (S)-2-Acetolactate => (R)-Acetoin. (S)-2-Acetolactate <=> (R)-Acetoin + CO2 (R02948, EC 4.1.1.5). Catalysed by acetolactate decarboxylase: budA (O9K67_03830).
* Itaconate <=> Itaconyl-CoA. ATP + Itaconate + CoA <=> ADP + Orthophosphate + Itaconyl-CoA (R02404, EC 6.2.1.5). Catalysed by succinyl-CoA synthetase alpha subunit: sucD (O9K67_17180); succinyl-CoA synthetase beta subunit: sucC (O9K67_17185).

[Compounds on the reference map, across all species]
Pyruvate; Acetyl-CoA; L-Glutamate; 2-Oxoglutarate; Acetate; Glyoxylate; Propanoyl-CoA; 2-Oxobutanoate; cis-Aconitate; Itaconate; Itaconyl-CoA; 4-Methylene-L-glutamate; (R)-Acetoin; (3S)-Citramalyl-CoA; 4-Methylene-L-glutamine; Mesaconate; 2-Methylmaleate; trans-Aconitate; (R)-2-Methylmalate; (S)-2-Methylmalate; 2-Hydroxyglutarate; Propanoyl phosphate; L-threo-3-Methylaspartate; (S)-2-Acetolactate; L-erythro-3-Methylmalyl-CoA; 2-Methylfumaryl-CoA; L-threo-3-Methylmalate; Methyloxaloacetate; D-threo-3-Methylmalate; D-erythro-3-Methylmalate; Parapyruvate; 4-Hydroxy-4-methylglutamate; 4-Methylene-2-oxoglutarate; 4-Methyl-L-glutamate; 2-Hydroxyparaconate

Name of this pathway: C5-Branched dibasic acid metabolism - Kosakonia oryzendophytica
KEGG pathway koo00660
Class: Metabolism > Carbohydrate metabolism

[Related pathways]
* Glycolysis / Gluconeogenesis; Citrate cycle (TCA cycle); Alanine, aspartate and glutamate metabolism; Valine, leucine and isoleucine biosynthesis; Pyruvate metabolism; Propanoate metabolism; Nicotinate and nicotinamide metabolism
